One subsystem of EMBL GEMs Porphyrobacter tepidarius DSM 10594, a genome-scale metabolic model of Porphyrobacter tepidarius DSM 10594: 29 reactions and 10 genes.
The model file names no subsystems; reactions are grouped by the subsystem or pathway that their identifiers have in BiGG, VMH, KEGG or MetaCyc, so a group may be only a fragment of its pathway.

- Acetaldehyde [extracellular space] <-> Acetaldehyde [cytosol]. Acetaldehyde reversible transport, spontaneous (no gene).
- L-Arginine [extracellular space] + H+ [extracellular space] -> L-Arginine [cytosol] + H+ [cytosol]. L arganine reversible transport via proton symport, encoded by WP_086618539.1.
- L-Arginine [extracellular space] <-> L-Arginine [cytosol]. ARGtiDF, encoded by WP_086618539.1.
- Butyrate (n-C4:0) [extracellular space] + H+ [extracellular space] <-> Butyrate (n-C4:0) [cytosol] + H+ [cytosol]. Butyrate transport via proton symport, reversible, no gene assigned.
- Benzoate [extracellular space] <-> Benzoate [cytosol]. Benzoate transport (diffusion), spontaneous (no gene).
- Choline [extracellular space] + H+ [extracellular space] <-> Choline [cytosol] + H+ [cytosol]. Choline transport via proton symport, no gene assigned.
- CO2 [extracellular space] <-> CO2 [cytosol]. CO2 transporter via diffusion, spontaneous (no gene).
- Deoxyadenosine [extracellular space] + H+ [extracellular space] -> Deoxyadenosine [cytosol] + H+ [cytosol]. Deoxyadenosine transport in via proton symport, encoded by WP_086616629.1.
- Deoxycytidine [extracellular space] + H+ [extracellular space] -> Deoxycytidine [cytosol] + H+ [cytosol]. Deoxycytidine transport in via proton symport, encoded by WP_086616629.1.
- H+ [extracellular space] + D-Lactate [extracellular space] <-> H+ [cytosol] + D-Lactate [cytosol]. D lactate transport via proton symport, no gene assigned.
- Deoxyuridine [extracellular space] + H+ [extracellular space] -> Deoxyuridine [cytosol] + H+ [cytosol]. Deoxyuridine transport in via proton symport, encoded by WP_086616629.1.
- Ethanolamine [extracellular space] <-> Ethanolamine [cytosol]. Ethanolamine transport via diffusion  extracellular, no gene assigned.
- D-Glucose [extracellular space] + H+ [extracellular space] -> D-Glucose [cytosol] + H+ [cytosol]. D-glucose transport in via proton symport, encoded by WP_086617178.1.
- Glycolate [extracellular space] + H+ [extracellular space] <-> Glycolate [cytosol] + H+ [cytosol]. Glycolate transport via proton symport, reversible, no gene assigned.
- Guanine [extracellular space] <-> Guanine [cytosol]. Guanine transport, no gene assigned.
- H2O [extracellular space] <-> H2O [cytosol]. H2O transport via diffusion, spontaneous (no gene).
- Hydrogen sulfide [extracellular space] <-> Hydrogen sulfide [cytosol]. H2St, spontaneous (no gene).
- H+ [extracellular space] + Lactose [extracellular space] <-> H+ [cytosol] + Lactose [cytosol]. Lactose transport via proton symport, no gene assigned.
- L-Lysine [extracellular space] <-> L-Lysine [cytosol]. LYStiDF, encoded by WP_086618539.1.
- Sodium [cytosol] + H+ [extracellular space] -> H+ [cytosol] + Sodium [extracellular space]. Sodium proton antiporter  HNA is 11, encoded by WP_086618775.1 or WP_086618777.1 or WP_086618780.1 or WP_086618783.1.
- Ammonium [extracellular space] <-> Ammonium [cytosol]. Ammonia reversible transport, spontaneous (no gene).
- NMN [extracellular space] -> NMN [cytosol]. NMN permease, encoded by WP_086617578.1.
- O2 [extracellular space] <-> O2 [cytosol]. O2 transport  diffusion, spontaneous (no gene).
- Ornithine [extracellular space] <-> Ornithine [cytosol]. Ornithine transport via diffusion, encoded by WP_086618539.1.
- H+ [extracellular space] + (R)-Pantothenate [extracellular space] <-> H+ [cytosol] + (R)-Pantothenate [cytosol]. Pantothenate reversible transport via proton symport, no gene assigned.
- H+ [extracellular space] + L-Proline [extracellular space] <-> H+ [cytosol] + L-Proline [cytosol]. L proline reversible transport via proton symport, encoded by WP_086616819.1 or WP_086618348.1.
- Sodium [extracellular space] + L-Proline [extracellular space] -> Sodium [cytosol] + L-Proline [cytosol]. Na+/Proline-L symporter, encoded by WP_086616819.1.
- Spermidine [cytosol] + H+ [extracellular space] -> H+ [cytosol] + Spermidine [extracellular space]. Spermidine transport out via proton antiport, no gene assigned.
- H+ [extracellular space] + Uridine [extracellular space] -> H+ [cytosol] + Uridine [cytosol]. Uridine transport in via proton symport, encoded by WP_086616629.1.

Subsystem: Transport, extracellular